IMP biosynthesis via de novo pathway in Colletotrichum chlorophyti

Class: Purine metabolism. Proteins placed by automatic annotation (unreviewed entries).

Sub-pathway: 5-amino-1-(5-phospho-D-ribosyl)imidazole from N(2)-formyl-N(1)-(5-phospho-D-ribosyl)glycinamide
Step 1 of 2: phosphoribosylformylglycinamidine synthase (EC 6.3.5.3). Genes: CCHL11_03995 (A0A1Q8RL26)
  N(2)-formyl-N(1)-(5-phospho-beta-D-ribosyl)glycinamide + L-glutamine + ATP + H2O = 2-formamido-N(1)-(5-O-phospho-beta-D-ribosyl)acetamidine + L-glutamate + ADP + phosphate + H(+) [RHEA:17129]
Step 2 of 2: phosphoribosylformylglycinamidine cyclo-ligase (EC 6.3.3.1); phosphoribosylamine--glycine ligase (EC 6.3.4.13). Genes: CCHL11_08879 (A0A1Q8RBU5)
  2-formamido-N(1)-(5-O-phospho-beta-D-ribosyl)acetamidine + ATP = 5-amino-1-(5-phospho-beta-D-ribosyl)imidazole + ADP + phosphate + H(+) [RHEA:23032]
  5-phospho-beta-D-ribosylamine + glycine + ATP = N(1)-(5-phospho-beta-D-ribosyl)glycinamide + ADP + phosphate + H(+) [RHEA:17453]

Sub-pathway: 5-amino-1-(5-phospho-D-ribosyl)imidazole-4-carboxylate from 5-amino-1-(5-phospho-D-ribosyl)imidazole (carboxylase route)
Step 1 of 1: phosphoribosylaminoimidazole carboxylase (EC 4.1.1.21). Genes: CCHL11_01986 (A0A1Q8RVV7)
  5-amino-1-(5-phospho-D-ribosyl)imidazole-4-carboxylate + H(+) = 5-amino-1-(5-phospho-beta-D-ribosyl)imidazole + CO2 [RHEA:10792]

Sub-pathway: 5-amino-1-(5-phospho-D-ribosyl)imidazole-4-carboxamide from 5-amino-1-(5-phospho-D-ribosyl)imidazole-4-carboxylate
Step 2 of 2: adenylosuccinate lyase (EC 4.3.2.2). Genes: CCHL11_03413 (A0A1Q8S064)
  N(6)-(1,2-dicarboxyethyl)-AMP = fumarate + AMP [RHEA:16853]
  (2S)-2-[5-amino-1-(5-phospho-beta-D-ribosyl)imidazole-4-carboxamido]succinate = 5-amino-1-(5-phospho-beta-D-ribosyl)imidazole-4-carboxamide + fumarate [RHEA:23920]

Sub-pathway: IMP from 5-formamido-1-(5-phospho-D-ribosyl)imidazole-4-carboxamide
Step 1 of 1: IMP cyclohydrolase (EC 3.5.4.10); phosphoribosylaminoimidazolecarboxamide formyltransferase (EC 2.1.2.3). Genes: CCHL11_01919 (A0A1Q8RVL6)
  IMP + H2O = 5-formamido-1-(5-phospho-D-ribosyl)imidazole-4-carboxamide [RHEA:18445]
  (6R)-10-formyltetrahydrofolate + 5-amino-1-(5-phospho-beta-D-ribosyl)imidazole-4-carboxamide = 5-formamido-1-(5-phospho-D-ribosyl)imidazole-4-carboxamide + (6S)-5,6,7,8-tetrahydrofolate [RHEA:22192]

Sub-pathway: N(1)-(5-phospho-D-ribosyl)glycinamide from 5-phospho-alpha-D-ribose 1-diphosphate
Step 1 of 2: amidophosphoribosyltransferase (EC 2.4.2.14). Genes: CCHL11_07360 (A0A1Q8RA15)
  5-phospho-beta-D-ribosylamine + L-glutamate + diphosphate = 5-phospho-alpha-D-ribose 1-diphosphate + L-glutamine + H2O [RHEA:14905]

Not placed at a step:
Other members. Genes: CCHL11_00707 (A0A1Q8S4S3)
